Metabolic network rhea_THEKO of Thermococcus kodakarensis (strain ATCC BAA-918 / JCM 12380 / KOD1) (Pyrococcus kodakaraensis (strain KOD1)): one group of reactions.

- tyrosine--tRNA ligase: tRNA(Tyr) + ATP + L-tyrosine <=> diphosphate + AMP + L-Tyrosyl-tRNA(Tyr) [generic compartment 1]. Genes: TK_RS02800
- valine--tRNA ligase: tRNA(Val) + L-valine + ATP <=> diphosphate + AMP + L-Valyl-tRNA(Val) [generic compartment 1]. Genes: TK_RS06300
- isoleucine--tRNA ligase: tRNA(Ile) + L-isoleucine + ATP <=> diphosphate + AMP + L-Isoleucyl-tRNA(Ile) [generic compartment 1]. Genes: ileS
- asparagine--tRNA ligase: tRNA(Asn) + L-asparagine + ATP <=> diphosphate + AMP + L-Asparaginyl-tRNA(Asn) [generic compartment 1]. Genes: asnS
- leucine--tRNA ligase: tRNA(Leu) + L-leucine + ATP <=> diphosphate + AMP + L-Leucyl-tRNA(Leu) [generic compartment 1]. Genes: leuS
- serine--tRNA ligase: tRNA(Ser) + ATP + L-serine <=> L-seryl-tRNA(Ser) + diphosphate + AMP [generic compartment 1]. Genes: serS
- alanine--tRNA ligase: tRNA(Ala) + L-alanine + ATP <=> diphosphate + AMP + L-Alanyl-tRNA(Ala) [generic compartment 1]. Genes: alaS
- methionine--tRNA ligase: tRNA(Met) + ATP + L-methionine <=> diphosphate + AMP + L-Methionyl-tRNA (Met) [generic compartment 1]. Genes: metG
- proline--tRNA ligase: tRNA(Pro) + L-proline + ATP <=> diphosphate + AMP + L-Prolyl-tRNA(Pro) [generic compartment 1]. Genes: proS
- glycine--tRNA ligase: tRNA(Gly) + ATP + glycine <=> diphosphate + AMP + Glycyl-tRNA(Gly) [generic compartment 1]. Genes: glyS
- histidine--tRNA ligase: tRNA(His) + L-histidine + ATP <=> diphosphate + AMP + L-Histidyl-tRNA(His) [generic compartment 1]. Genes: hisS
- cysteine--tRNA ligase: tRNA(Cys) + ATP + L-cysteine <=> diphosphate + AMP + L-Cysteinyl-tRNA(Cys) [generic compartment 1]. Genes: cysS
- phenylalanine--tRNA ligase: tRNA(Phe) + ATP + L-phenylalanine <=> diphosphate + AMP + L-Phenylalanyl-tRNA(Phe) [generic compartment 1]. Genes: pheS or pheT
- aspartate--tRNA ligase: tRNA(Asp) + L-aspartate + ATP <=> diphosphate + AMP + L-Aspartyl-tRNA(Asp) [generic compartment 1]. Genes: aspS
- arginine--tRNA ligase: tRNA(Arg) + ATP + L-arginine <=> diphosphate + AMP + L-Arginyl-tRNA(Arg) [generic compartment 1]. Genes: TK_RS06095
- lysine--tRNA ligase: L-lysyl-tRNA(Lys) + diphosphate + AMP <=> tRNA(Lys) + L-lysine + ATP [generic compartment 1]. Genes: lysS
- glutamate--tRNA ligase: tRNA(Glu) + ATP + L-glutamate <=> diphosphate + AMP + L-Glutamyl-tRNA(Glu) [generic compartment 1]. Genes: TK_RS06990
- tryptophan--tRNA ligase: tRNA(Trp) + L-tryptophan + ATP <=> diphosphate + AMP + L-Tryptophanyl-tRNA(Trp) [generic compartment 1]. Genes: TK_RS09380
- threonine--tRNA ligase: tRNA(Thr) + ATP + L-threonine <=> diphosphate + AMP + L-Threonyl-tRNA(Thr) [generic compartment 1]. Genes: TK_RS05760
- serine--tRNA ligase: tRNA(Sec) + ATP + L-serine <=> L-seryl-tRNA(Sec) + diphosphate + AMP [generic compartment 1]. Genes: serS

Group: Ligases: forming carbon-oxygen bonds (EC 6.1)
